Divinyl ether biosynthesis II (13-LOX)

Organism: Phyllostachys edulis
Source: Plant Reactome R-PED-1119566; GO: ether biosynthetic process (GO:1901503)

Inferred computationally, by protein orthology, from the curated rice pathway; names of forms and residue numbers follow that pathway's proteins.

Part of: Secondary metabolism

Steps:

Step 1: Lipoxygenase
LINA + O2 -> 13-HPOD
Takes place in: cytosol
Where:
  LINA = linoleic acid
  13-HPOD = 13(S)-HPODE